Cellular respiration > oxidative phosphorylation > ATP synthase complex > assembly
Calamus simplicifolius, MapMan bin assignment (PLAZA 5.0)

Identifier: 2.4.6.3
Parent bin: Cellular respiration > oxidative phosphorylation > ATP synthase complex
Child terms with annotated genes: Cellular respiration > oxidative phosphorylation > ATP synthase complex > assembly > chaperone (ATP10) (1); Cellular respiration > oxidative phosphorylation > ATP synthase complex > assembly > chaperone (ATP11) (1); Cellular respiration > oxidative phosphorylation > ATP synthase complex > assembly > chaperone (ATP12) (1)

Cellular respiration > oxidative phosphorylation > ATP synthase complex > assembly > chaperone (ATP10) (1):
CALSI_Maker00034118

Cellular respiration > oxidative phosphorylation > ATP synthase complex > assembly > chaperone (ATP11) (1):
CALSI_Maker00050900

Cellular respiration > oxidative phosphorylation > ATP synthase complex > assembly > chaperone (ATP12) (1):
CALSI_Maker00031903
